Chondroitin sulfate biosynthesis in Urocolius indicus

Class: Glycan metabolism. Proteins placed by automatic annotation (unreviewed entries).

Member: protein xylosyltransferase (EC 2.4.2.26). Genes: Xylt2 (UROIND_R00385, A0A852KGZ6), Xylt1 (UROIND_R00683, A0A852KLA0)
  L-seryl-[protein] + UDP-alpha-D-xylose = 3-O-(beta-D-xylosyl)-L-seryl-[protein] + UDP + H(+) [RHEA:50192]
